Organism: Myroides pelagicus. Proteins placed by automatic annotation (unreviewed entries).

Sub-pathway: lipid IV(A) from (3R)-3-hydroxytetradecanoyl-[acyl-carrier-protein] and UDP-N-acetyl-alpha-D-glucosamine
Step 2 of 6: UDP-3-O-acyl-N-acetylglucosamine deacetylase (EC 3.5.1.108); 3-hydroxyacyl-[acyl-carrier-protein] dehydratase (EC 4.2.1.59). Genes: fabZ (GJV77_04040, A0A7K1GK19)
  a UDP-3-O-[(3R)-3-hydroxyacyl]-N-acetyl-alpha-D-glucosamine + H2O = a UDP-3-O-[(3R)-3-hydroxyacyl]-alpha-D-glucosamine + acetate [RHEA:67816]
  a (3R)-hydroxyacyl-[ACP] = a (2E)-enoyl-[ACP] + H2O [RHEA:13097]
Step 6 of 6: tetraacyldisaccharide 4'-kinase (EC 2.7.1.130). Genes: lpxK (GJV77_13840, A0A7K1GQ25)
  a lipid A disaccharide + ATP = a lipid IVA + ADP + H(+) [RHEA:67840]

Pathway: lipid IV(A) biosynthesis (glycolipid biosynthesis) in Myroides pelagicus.
